superpathway of chorismate metabolism in Cricetulus griseus
Subsystem of Cricetulus griseus_GCF_000223135.1.seed (wupeng1998/PEAR), a genome-scale metabolic model of Cricetulus griseus. It holds 7 reactions and 2 genes.
The model file names no subsystems; reactions are grouped by the subsystem or pathway that their identifiers have in BiGG, VMH, KEGG or MetaCyc, so a group may be only a fragment of its pathway.

reaction | equation | compartment | EC | gene rule | PMID
GTP 7,8-8,9-dihydrolase | H2O + GTP → Formate + H+ + 7,8-Dihydroneopterin 3'-triphosphate | cytosol | 3.5.4.16 | XP_003500096.1 | -
1,4-dihydroxy-2-naphthoate octaprenyltransferase | 1-4-Dihydroxy-2-naphthoate + Farnesylfarnesylgeraniol → CO2 + PPi + 2-Demethylmenaquinol 8 | cytosol | 2.5.1.74 | - | -
S-adenosylmethione:2-demthylmenaquinole methyltransferase (menaquinone 8) | S-Adenosyl-L-methionine + 2-Demethylmenaquinol 8 → S-Adenosyl-homocysteine + H+ + Menaquinol 8 | cytosol | 2.1.1.163 | - | -
2-Octaprenyl-6-methoxy-benzoquinol methylase | S-Adenosyl-L-methionine + 2-Octaprenyl-6-methoxy-1,4-benzoquinol ⇌ S-Adenosyl-homocysteine + H+ + 2-Octaprenyl3-methyl-6-methoxy- 1,4-benzoquinol | cytosol | 2.1.1.201 | XP_003503565.1 | -
2-octaprenyl-3-methyl-6-methoxy-1,4-benzoquinol hydroxylase | O2 + 2-Octaprenyl3-methyl-6-methoxy- 1,4-benzoquinol + A(H2) → 2-Octaprenyl-3-methyl-5-hydroxy-6-methoxy-1,4-benzoquinone + H2O + an oxidized electron carrier | cytosol | 1.14.-.-, 1.14.99.60 | - | -
5-demethylubiquinone-8 methyltransferase | S-Adenosyl-L-methionine + 2-Octaprenyl-3-methyl-5-hydroxy-6-methoxy-1,4-benzoquinone → S-Adenosyl-homocysteine + H+ + Ubiquinol-8 | cytosol | 2.1.1.64 | - | -
2-OCTAPRENYL-6-METHOXYPHENOL-HYDROX-RXN | NADPH + O2 + H+ + 2-Octaprenyl-6-methoxyphenol → H2O + NADP + 2-Octaprenyl-6-methoxy-1,4-benzoquinol | cytosol | 1.14.13.- | - | -

Genes: XP_003500096.1, XP_003503565.1